Pathway: Aminobenzoate degradation - Mycobacterium noviomagense
KEGG pathway mnv00627
Organism: Mycobacterium noviomagense (Prokaryotes > Bacteria > Actinomycetota > Mycobacterium)
The steps and any description are KEGG's general ones. This genome's genes are matched to them by orthology.
Only part of this genome's gene assignments is listed here.
Class: Metabolism > Xenobiotics biodegradation and metabolism

Reactions:
- Benzoyl phosphate => Benzoate. Benzoyl phosphate + H2O <=> Benzoate + Orthophosphate (R01421, EC 3.6.1.7). Catalysed by acylphosphatase: acyP (MNVI_31740).
- Crotonoyl-CoA => (S)-3-Hydroxybutanoyl-CoA. (S)-3-Hydroxybutanoyl-CoA <=> Crotonoyl-CoA + H2O (R03026, EC 4.2.1.17). Catalysed by enoyl-CoA hydratase: echA14 (MNVI_02130), echA8 (MNVI_06500), echA17 (MNVI_30710), echA12 (MNVI_37670).
- Thiobenzamide => Thiobenzamide S-oxide. Thiobenzamide + Oxygen + NADPH + H+ <=> Thiobenzamide S-oxide + NADP+ + H2O (R07836, EC 1.14.13.-). Catalysed by monooxygenase: ethA (MNVI_16360).
- Thiobenzamide S-oxide => Thiobenzamide S,S-dioxide. Thiobenzamide S-oxide + NADPH + H+ + Oxygen <=> Thiobenzamide S,S-dioxide + NADP+ + H2O (R07837, EC 1.14.13.-). Catalysed by monooxygenase: ethA.
- Benzamide => Benzoate. Benzamide + H2O <=> Benzoate + Ammonia (R05590, EC 3.5.1.4). Catalysed by amidase: amiB2 (MNVI_04450).
